Organism: Methylobacterium pseudosasicola. Proteins placed by automatic annotation (unreviewed entries).

Sub-pathway: thiamine phosphate from 4-amino-2-methyl-5-diphosphomethylpyrimidine and 4-methyl-5-(2-phosphoethyl)-thiazole
Step 1 of 1: thiamine phosphate synthase (EC 2.5.1.3). Genes: thiE (SAMN05192568_101220, A0A1I4KZB4)
  4-methyl-5-(2-phosphooxyethyl)-thiazole + 4-amino-2-methyl-5-(diphosphooxymethyl)pyrimidine + H(+) = thiamine phosphate + diphosphate [RHEA:22328]
  2-[(2R,5Z)-2-carboxy-4-methylthiazol-5(2H)-ylidene]ethyl phosphate + 4-amino-2-methyl-5-(diphosphooxymethyl)pyrimidine + 2 H(+) = thiamine phosphate + CO2 + diphosphate [RHEA:47844]
  2-(2-carboxy-4-methylthiazol-5-yl)ethyl phosphate + 4-amino-2-methyl-5-(diphosphooxymethyl)pyrimidine + 2 H(+) = thiamine phosphate + CO2 + diphosphate [RHEA:47848]
Step 1 of 1: thiamine phosphate synthase (EC 2.5.1.3). Genes: thiE (SAMN05192568_1005131, A0A1I4HYD2)
  4-methyl-5-(2-phosphooxyethyl)-thiazole + 4-amino-2-methyl-5-(diphosphooxymethyl)pyrimidine + H(+) = thiamine phosphate + diphosphate [RHEA:22328]
  2-(2-carboxy-4-methylthiazol-5-yl)ethyl phosphate + 4-amino-2-methyl-5-(diphosphooxymethyl)pyrimidine + 2 H(+) = thiamine phosphate + CO2 + diphosphate [RHEA:47848]
  2-[(2R,5Z)-2-carboxy-4-methylthiazol-5(2H)-ylidene]ethyl phosphate + 4-amino-2-methyl-5-(diphosphooxymethyl)pyrimidine + 2 H(+) = thiamine phosphate + CO2 + diphosphate [RHEA:47844]

Sub-pathway: thiamine diphosphate from thiamine phosphate
Step 1 of 1: thiamine-phosphate kinase (EC 2.7.4.16). Genes: thiL (SAMN05192568_101982, A0A1I4N5J8)
  thiamine phosphate + ATP = thiamine diphosphate + ADP [RHEA:15913]

Not placed at a step:
Member: phosphomethylpyrimidine synthase (EC 4.1.99.17). Genes: thiC (SAMN05192568_104053, A0A1I4S8F2)
  5-amino-1-(5-phospho-beta-D-ribosyl)imidazole + S-adenosyl-L-methionine = 4-amino-2-methyl-5-(phosphooxymethyl)pyrimidine + CO + 5'-deoxyadenosine + formate + L-methionine + 3 H(+) [RHEA:24840]
Member: thiazole synthase (EC 2.8.1.10). Genes: thiG (SAMN05192568_101219, A0A1I4KZA2)
  [ThiS sulfur-carrier protein]-C-terminal-Gly-aminoethanethioate + 2-iminoacetate + 1-deoxy-D-xylulose 5-phosphate = [ThiS sulfur-carrier protein]-C-terminal Gly-Gly + 2-[(2R,5Z)-2-carboxy-4-methylthiazol-5(2H)-ylidene]ethyl phosphate + 2 H2O + H(+) [RHEA:26297]
Member: aminopyrimidine aminohydrolase (EC 3.5.99.2). Genes: SAMN05192568_101656 (A0A1I4MC62)
  4-amino-5-aminomethyl-2-methylpyrimidine + H2O = 4-amino-5-hydroxymethyl-2-methylpyrimidine + NH4(+) [RHEA:31799]
  thiamine + H2O = 5-(2-hydroxyethyl)-4-methylthiazole + 4-amino-5-hydroxymethyl-2-methylpyrimidine + H(+) [RHEA:17509]
Other members. Genes: SAMN05192568_1005132 (A0A1I4HYR4), SAMN05192568_101217 (A0A1I4KZR5)

Pathway: thiamine diphosphate biosynthesis (cofactor biosynthesis) in Methylobacterium pseudosasicola.
